Organism: Fragaria vesca
Source: MapMan bin assignment (PLAZA 5.0)

Genes assigned to this bin (1):
- FvH4_5g06690

MapMan bin: Cell cycle organisation > mitosis and meiosis > meiotic recombination > meiotic crossover > FANCM-MHF DNA remodeling complex > component MHF2
Identifier: 13.3.5.5.4.3
Parent bin: Cell cycle organisation > mitosis and meiosis > meiotic recombination > meiotic crossover > FANCM-MHF DNA remodeling complex
